Mismatch repair - Leclercia adecarboxylata
KEGG pathway lax03430
Organism: Leclercia adecarboxylata (Prokaryotes > Bacteria > Enterobacteria > Leclercia)
Derived from the reference map by orthology, which does not show that the pathway is active here.
Class: Genetic Information Processing > Replication and repair

## Genes
APT61_04760: DNA mismatch repair protein MutS [K03555]
APT61_20350: DNA mismatch repair protein MutL [K03572]
APT61_04410: DNA mismatch repair protein MutH [K03573]
uvrD (APT61_00990): DNA helicase II [K03657; EC 5.6.2.4]
sbcB (APT61_07880): exodeoxyribonuclease I [K01141; EC 3.1.11.1]
xseA (APT61_06070): exodeoxyribonuclease VII large subunit [K03601; EC 3.1.11.6]
APT61_17395: exodeoxyribonuclease VII small subunit [K03602; EC 3.1.11.6]
APT61_08655: DNA polymerase III subunit epsilon [K10857; EC 3.1.11.-]
APT61_04205: single-stranded-DNA-specific exonuclease RecJ [K07462; EC 3.1.-.-]
APT61_13370: single-stranded DNA-binding protein [K03111]
APT61_20865: single-stranded DNA-binding protein [K03111]
dnaE (APT61_18185): DNA polymerase III subunit alpha [K02337; EC 2.7.7.7]
APT61_22080: DNA polymerase III subunit beta [K02338; EC 2.7.7.7]
APT61_17130: DNA polymerase III subunit gamma/tau [K02343; EC 2.7.7.7]
holA (APT61_16395): DNA polymerase III subunit delta [K02340; EC 2.7.7.7]
APT61_13955: DNA polymerase III subunit delta' [K02341; EC 2.7.7.7]
APT61_18025: DNA polymerase III subunit epsilon [K02342; EC 2.7.7.7]
APT61_08665: DNA polymerase III subunit theta [K02345; EC 2.7.7.7]
APT61_02585: DNA polymerase III subunit chi [K02339; EC 2.7.7.7]
APT61_19200: DNA polymerase III subunit psi [K02344; EC 2.7.7.7]
ligA (APT61_06365): DNA ligase (NAD(+)) LigA [K01972; EC 6.5.1.2]
ligB (APT61_21730): aromatic ring-opening dioxygenase LigB [K01972; EC 6.5.1.2]
APT61_01820: DNA adenine methylase [K06223; EC 2.1.1.72]
APT61_03265: DNA adenine methylase [K06223; EC 2.1.1.72]
